A KEGG organism pathway
Organism: Pseudodesulfovibrio portus (Prokaryotes > Bacteria > Thermodesulfobacteriota > Pseudodesulfovibrio)
Projected from a reference pathway through KEGG orthologs, so not all of it need apply to this organism.

[Reaction sequence 1]
(1) L-Aspartate => 4-Phospho-L-aspartate. ATP + L-Aspartate <=> ADP + 4-Phospho-L-aspartate (R00480, EC 2.7.2.4). Catalysed by aspartate kinase: JCM14722_01020.
(2) 4-Phospho-L-aspartate => L-Aspartate 4-semialdehyde. L-Aspartate 4-semialdehyde + Orthophosphate + NADP+ <=> 4-Phospho-L-aspartate + NADPH + H+ (R02291, EC 1.2.1.11). Catalysed by aspartate-semialdehyde dehydrogenase: asd (JCM14722_04660).
(3) L-Aspartate 4-semialdehyde => (2S,4S)-4-Hydroxy-2,3,4,5-tetrahydrodipicolinate. L-Aspartate 4-semialdehyde + Pyruvate <=> (2S,4S)-4-Hydroxy-2,3,4,5-tetrahydrodipicolinate + H2O (R10147, EC 4.3.3.7). Catalysed by 4-hydroxy-tetrahydrodipicolinate synthase: dapA (JCM14722_02900).
(4) (2S,4S)-4-Hydroxy-2,3,4,5-tetrahydrodipicolinate => 2,3,4,5-Tetrahydrodipicolinate. 2,3,4,5-Tetrahydrodipicolinate + NAD+ + H2O <=> (2S,4S)-4-Hydroxy-2,3,4,5-tetrahydrodipicolinate + NADH + H+ (R04198, EC 1.17.1.8). Catalysed by 4-hydroxy-tetrahydrodipicolinate reductase: dapB (JCM14722_00440). Alternatively: 2,3,4,5-Tetrahydrodipicolinate + NADP+ + H2O <=> (2S,4S)-4-Hydroxy-2,3,4,5-tetrahydrodipicolinate + NADPH + H+ (R04199, EC 1.17.1.8). Catalysed by 4-hydroxy-tetrahydrodipicolinate reductase: dapB.
(5) 2,3,4,5-Tetrahydrodipicolinate <=> LL-2,6-Diaminoheptanedioate. LL-2,6-Diaminoheptanedioate + 2-Oxoglutarate <=> 2,3,4,5-Tetrahydrodipicolinate + L-Glutamate + H2O (R07613, EC 2.6.1.83). Catalysed by LL-diaminopimelate aminotransferase: dapL (JCM14722_02250).
(6) LL-2,6-Diaminoheptanedioate <=> meso-2,6-Diaminoheptanedioate (R02735, EC 5.1.1.7). Catalysed by diaminopimelate epimerase: dapF (JCM14722_21270).
(7) meso-2,6-Diaminoheptanedioate => L-Lysine. meso-2,6-Diaminoheptanedioate <=> L-Lysine + CO2 (R00451, EC 4.1.1.20). Catalysed by diaminopimelate decarboxylase: lysA-1 (JCM14722_02330).

[Reaction sequence 2 (genes listed for only part of it)]
(1) L-Aspartate => 4-Phospho-L-aspartate. Reaction R00480 (JCM14722_01020), as in step 1 of reaction sequence 1.
(2) 4-Phospho-L-aspartate => L-Aspartate 4-semialdehyde. Reaction R02291 (asd), as in step 2 of reaction sequence 1.
(3) L-Aspartate 4-semialdehyde => (2S,4S)-4-Hydroxy-2,3,4,5-tetrahydrodipicolinate. Reaction R10147 (dapA), as in step 3 of reaction sequence 1.
(4) (2S,4S)-4-Hydroxy-2,3,4,5-tetrahydrodipicolinate => 2,3,4,5-Tetrahydrodipicolinate. Reaction R04198 (dapB), as in step 4 of reaction sequence 1. Alternatively: Reaction R04199 (dapB), as in step 4 of reaction sequence 1.
(5) 2,3,4,5-Tetrahydrodipicolinate => N-Succinyl-2-L-amino-6-oxoheptanedioate. Reaction R04365. No gene is listed for this step.
(6) N-Succinyl-2-L-amino-6-oxoheptanedioate <=> N-Succinyl-LL-2,6-diaminoheptanedioate. N-Succinyl-LL-2,6-diaminoheptanedioate + 2-Oxoglutarate <=> N-Succinyl-2-L-amino-6-oxoheptanedioate + L-Glutamate (R04475, EC 2.6.1.17). Catalysed by acetylornithine/N-succinyldiaminopimelate aminotransferase: argD (JCM14722_02560).
(7) N-Succinyl-LL-2,6-diaminoheptanedioate => LL-2,6-Diaminoheptanedioate. N-Succinyl-LL-2,6-diaminoheptanedioate + H2O <=> Succinate + LL-2,6-Diaminoheptanedioate (R02734, EC 3.5.1.18). Catalysed by succinyl-diaminopimelate desuccinylase: JCM14722_02810.
(8) LL-2,6-Diaminoheptanedioate <=> meso-2,6-Diaminoheptanedioate. Reaction R02735 (dapF), as in step 6 of reaction sequence 1.
(9) meso-2,6-Diaminoheptanedioate => L-Lysine. Reaction R00451 (lysA-1), as in step 7 of reaction sequence 1.

[Further reactions]
2-Oxoadipate <=> L-2-Aminoadipate. L-2-Aminoadipate + 2-Oxoglutarate <=> 2-Oxoadipate + L-Glutamate (R01939, EC 2.6.1.39). Catalysed by 2-aminoadipate transaminase: JCM14722_05800.
meso-2,6-Diaminoheptanedioate => UDP-N-acetylmuramoyl-L-alanyl-gamma-D-glutamyl-meso-2,6-diaminopimelate. ATP + UDP-N-acetylmuramoyl-L-alanyl-D-glutamate + meso-2,6-Diaminoheptanedioate <=> ADP + Orthophosphate + UDP-N-acetylmuramoyl-L-alanyl-gamma-D-glutamyl-meso-2,6-diaminopimelate (R02788, EC 6.3.2.13). Catalysed by UDP-N-acetylmuramoyl-L-alanyl-D-glutamate--2,6-diaminopimelate ligase: murE (JCM14722_12380).
UDP-N-acetylmuramoyl-L-alanyl-gamma-D-glutamyl-meso-2,6-diaminopimelate => UDP-N-acetylmuramoyl-L-alanyl-D-glutamyl-6-carboxy-L-lysyl-D-alanyl-D-alanine. ATP + UDP-N-acetylmuramoyl-L-alanyl-gamma-D-glutamyl-meso-2,6-diaminopimelate + D-Alanyl-D-alanine <=> ADP + Orthophosphate + UDP-N-acetylmuramoyl-L-alanyl-D-glutamyl-6-carboxy-L-lysyl-D-alanyl-D-alanine (R04617, EC 6.3.2.10). Catalysed by UDP-N-acetylmuramoyl-tripeptide--D-alanyl-D-alanine ligase: murF (JCM14722_12390).
L-Homoserine <=> L-Aspartate 4-semialdehyde. L-Homoserine + NAD+ <=> L-Aspartate 4-semialdehyde + NADH + H+ (R01773, EC 1.1.1.3). Catalysed by homoserine dehydrogenase: hom (JCM14722_03340).
L-Homoserine <=> L-Aspartate 4-semialdehyde. L-Homoserine + NADP+ <=> L-Aspartate 4-semialdehyde + NADPH + H+ (R01775, EC 1.1.1.3). Catalysed by homoserine dehydrogenase: hom.

[Compounds on the reference map, across all species]
Acetyl-CoA; 2-Oxoglutarate; L-Lysine; L-Aspartate; L-Homoserine; 2-Oxoadipate; L-Aspartate 4-semialdehyde; N6-(L-1,3-Dicarboxypropyl)-L-lysine; LL-2,6-Diaminoheptanedioate; meso-2,6-Diaminoheptanedioate; L-2-Aminoadipate; (R)-2-Hydroxybutane-1,2,4-tricarboxylate; 4-Phospho-L-aspartate; L-2-Amino-6-oxoheptanedioate; 2,3,4,5-Tetrahydrodipicolinate; (Z)-But-1-ene-1,2,4-tricarboxylate; L-2-Aminoadipate 6-semialdehyde; N6-Acetyl-LL-2,6-diaminoheptanedioate; N-Succinyl-LL-2,6-diaminoheptanedioate; N-Succinyl-2-L-amino-6-oxoheptanedioate; UDP-N-acetylmuramoyl-L-alanyl-gamma-D-glutamyl-meso-2,6-diaminopimelate; UDP-N-acetylmuramoyl-L-alanyl-D-glutamyl-6-carboxy-L-lysyl-D-alanyl-D-alanine; alpha-Aminoadipoyl-S-acyl enzyme; N-Acetyl-L-2-amino-6-oxopimelate; L-2-Aminoadipate adenylate; Homoisocitrate; L-Pyrrolysine; LysW-gamma-L-alpha-aminoadipate; LysW-gamma-L-alpha-aminoadipyl 6-phosphate; LysW-gamma-L-alpha-aminoadipate 6-semialdehyde; LysW-gamma-L-lysine; (2S,4S)-4-Hydroxy-2,3,4,5-tetrahydrodipicolinate; (2R,3R)-3-Methylornithine; (2R,3R)-3-Methylornithinyl-N6-lysine; (2R,3R)-3-Methylglutamyl-5-semialdehyde-N6-lysine

The pathway described above: Lysine biosynthesis - Pseudodesulfovibrio portus
KEGG pathway ppor00300
Class: Metabolism > Amino acid metabolism

[Modules complete in this genome]
Lysine biosynthesis, DAP aminotransferase pathway, aspartate => lysine (M00527)

[Related pathways]
Glycolysis / Gluconeogenesis; Citrate cycle (TCA cycle); Alanine, aspartate and glutamate metabolism; Glycine, serine and threonine metabolism; Lysine degradation; Peptidoglycan biosynthesis; Pyruvate metabolism
